Dolichyl-diphosphooligosaccharide biosynthesis

Organism: Oryza meyeriana var. granulata
Source: Plant Reactome R-OGR-1119573; GO: oligosaccharide biosynthetic process (GO:0009312)

Inferred computationally, by protein orthology, from the curated rice pathway; names of forms and residue numbers follow that pathway's proteins.

Part of: Carbohydrate metabolism

Steps, following the curated links (steps without a link are placed after those that make their inputs):

Reaction 1: (mannosyl)8-(N-acetylglucosaminyl)2-diphosphodolichol+dolichyl beta-D-mannosyl phosphate->(mannosyl)9-(N-acetylglucosaminyl)2-diphosphodolichol+dolichyl-phosphate
Inputs: (mannosyl)8-(N-acetylglucosaminyl)2-diphosphodolichol + dolichyl beta-D-mannosyl phosphate
Outputs: (mannosyl)9-(N-acetylglucosaminyl)2-diphosphodolichol + dolichyl-phosphate
Takes place in: cytosol
Catalyst: Mannosyltransferase II
Where:
  Mannosyltransferase II = any of Homologues of GPI mannosyltransferase 1 (LOC_OS03G46750.1), Homologues of Alg9-like mannosyltransferase protein (LOC_OS01G39810.1)
  Homologues of GPI mannosyltransferase 1 (LOC_OS03G46750.1) = any of GrLcomp92770_c0_seq1, GrLcomp83121_c0_seq1
  Homologues of Alg9-like mannosyltransferase protein (LOC_OS01G39810.1) = any of GrLcomp109131_c0_seq12, GrLcomp108820_c0_seq12, GrLcomp108820_c0_seq13, GrLcomp108820_c0_seq3, GrLcomp108820_c0_seq6, GrLcomp108820_c0_seq2, GrLcomp108820_c0_seq11, GrLcomp109131_c0_seq6, GrLcomp108820_c0_seq4, GrLcomp108820_c0_seq9, GrLcomp108820_c0_seq10, GrLcomp109131_c0_seq5, GrLcomp108820_c0_seq16, GrLcomp108820_c0_seq15, GrLcomp109131_c0_seq11, GrLcomp108820_c0_seq7, GrLcomp108820_c0_seq17, GrLcomp109131_c0_seq4, GrLcomp108820_c0_seq14, GrLcomp108820_c0_seq5, GrLcomp109131_c0_seq9, GrLcomp109131_c0_seq10, GrLcomp109131_c0_seq7, GrLcomp109131_c0_seq1, GrLcomp109131_c0_seq3, GrLcomp108820_c0_seq1, GrLcomp108820_c0_seq8, GrLcomp109131_c0_seq8, GrLcomp109131_c0_seq2
Followed by: step 2

Reaction 2: (mannosyl)9-(N-acetylglucosaminyl)2-diphosphodolichol+dolichyl beta-D-glucosyl phosphate->glucosyl-(mannosyl)9-(N-acetylglucosaminyl)2-diphosphodolichol+dolichyl-phosphate
Inputs: (mannosyl)9-(N-acetylglucosaminyl)2-diphosphodolichol + DbGP
Outputs: glucosyl-(mannosyl)9-(N-acetylglucosaminyl)2-diphosphodolichol + dolichyl-phosphate
Takes place in: cytosol
Catalyst: Homologues of CSLA6 - cellulose synthase-like family A; mannan synthase (LOC_OS02G51060.1)
Where:
  DbGP = dolichyl beta-D-glucosyl phosphate
  Homologues of CSLA6 - cellulose synthase-like family A; mannan synthase (LOC_OS02G51060.1) = any of GrLcomp2206752_c0_seq1, GrLcomp69639_c0_seq1, GrLcomp69639_c0_seq2
Followed by: step 3

Reaction 3: glucosyl-(mannosyl)9-(N-acetylglucosaminyl)2-diphosphodolichol+dolichyl beta-D-glucosyl phosphate->(glucosyl)2(mannosyl)9-(N-acetylglucosaminyl)2-diphosphodolichol+dolichyl-phosphate
Inputs: glucosyl-(mannosyl)9-(N-acetylglucosaminyl)2-diphosphodolichol + DbGP
Outputs: (glucosyl)2(mannosyl)9-(N-acetylglucosaminyl)2-diphosphodolichol + dolichyl-phosphate
Takes place in: cytosol
Catalyst: Homologues of CSLA6 - cellulose synthase-like family A; mannan synthase (LOC_OS02G51060.1)

Reaction 4: mannosyl-(N-acetylglucosaminyl)2-diphosphodolichol+GDP-D-mannose->(mannosyl)2-(N-acetylglucosaminyl)2-diphosphodolichol+GDP
Inputs: mannosyl-(N-acetylglucosaminyl)2-diphosphodolichol + GDP-Man
Outputs: (mannosyl)2-(N-acetylglucosaminyl)2-diphosphodolichol + GDP
Takes place in: cytosol
Catalyst: Mannosyltransferase II, GDP-Man:Man(1)GlcNAc(2)-PP-Dol alpha-1,3-mannosyltransferase activity (EC 2.4.1.132)
Where:
  GDP-Man = GDP-alpha-D-mannose(2-)
Followed by: step 5

Reaction 5: (mannosyl)2-(N-acetylglucosaminyl)2-diphosphodolichol+GDP-D-mannose->(mannosyl)3-(N-acetylglucosaminyl)2-diphosphodolichol+GDP
Inputs: (mannosyl)2-(N-acetylglucosaminyl)2-diphosphodolichol + GDP-Man
Outputs: (mannosyl)3-(N-acetylglucosaminyl)2-diphosphodolichol + GDP
Takes place in: cytosol
Catalyst: Mannosyltransferase II

Reaction 6: (mannosyl)6-(N-acetylglucosaminyl)2-diphosphodolichol+dolichyl beta-D-mannosyl phosphate->(mannosyl)7-(N-acetylglucosaminyl)2-diphosphodolichol+dolichyl-phosphate
Inputs: (mannosyl)6-(N-acetylglucosaminyl)2-diphosphodolichol + dolichyl beta-D-mannosyl phosphate
Outputs: (mannosyl)7-(N-acetylglucosaminyl)2-diphosphodolichol + dolichyl-phosphate
Takes place in: cytosol
Catalyst: Mannosyltransferase II

Reaction 7: UDP-N-acetylglucosamine--dolichyl-phosphate N-acetylglucosaminephosphotransferase
Inputs: dolichyl-phosphate + UDP-GlcNAc
Outputs: N-acetylglucosaminyl-diphosphodolichol + UMP
Takes place in: cytosol
Catalyst: Homologues of UDP-N-acetylglucosamine--dolichyl-phosphate N-acetylglucosaminephosphotransferase (LOC_OS07G46640.1), UDP-N-acetylglucosamine-dolichyl-phosphate N-acetylglucosaminephosphotransferase activity (EC 2.7.8.15)
Where:
  UDP-GlcNAc = UDP-N-acetyl-alpha-D-glucosamine(2-)
  UMP = uridine 5'-monophosphate(2-)
  Homologues of UDP-N-acetylglucosamine--dolichyl-phosphate N-acetylglucosaminephosphotransferase (LOC_OS07G46640.1) = any of GrLcomp84249_c0_seq1, GrLcomp104070_c0_seq2, GrLcomp104070_c0_seq1, GrLcomp84249_c0_seq2

Participating genes (38): GrLcomp104070_c0_seq1, GrLcomp104070_c0_seq2, GrLcomp108820_c0_seq1, GrLcomp108820_c0_seq10, GrLcomp108820_c0_seq11, GrLcomp108820_c0_seq12, GrLcomp108820_c0_seq13, GrLcomp108820_c0_seq14, GrLcomp108820_c0_seq15, GrLcomp108820_c0_seq16, GrLcomp108820_c0_seq17, GrLcomp108820_c0_seq2, GrLcomp108820_c0_seq3, GrLcomp108820_c0_seq4, GrLcomp108820_c0_seq5, GrLcomp108820_c0_seq6, GrLcomp108820_c0_seq7, GrLcomp108820_c0_seq8, GrLcomp108820_c0_seq9, GrLcomp109131_c0_seq1, GrLcomp109131_c0_seq10, GrLcomp109131_c0_seq11, GrLcomp109131_c0_seq12, GrLcomp109131_c0_seq2, GrLcomp109131_c0_seq3, GrLcomp109131_c0_seq4, GrLcomp109131_c0_seq5, GrLcomp109131_c0_seq6, GrLcomp109131_c0_seq7, GrLcomp109131_c0_seq8, GrLcomp109131_c0_seq9, GrLcomp2206752_c0_seq1, GrLcomp69639_c0_seq1, GrLcomp69639_c0_seq2, GrLcomp83121_c0_seq1, GrLcomp84249_c0_seq1, GrLcomp84249_c0_seq2, GrLcomp92770_c0_seq1